Protoporphyrin-IX biosynthesis in Lactococcus termiticola

Class: Porphyrin-containing compound metabolism. Proteins placed by automatic annotation (unreviewed entries).

Sub-pathway: 5-aminolevulinate from L-glutamyl-tRNA(Glu)
Step 1 of 2: glutamyl-tRNA reductase (EC 1.2.1.70). Genes: hemA (NtB2_00809, A0A2R5HH60)
  (S)-4-amino-5-oxopentanoate + tRNA(Glu) + NADP(+) = L-glutamyl-tRNA(Glu) + NADPH + H(+) [RHEA:12344]
Step 2 of 2: glutamate-1-semialdehyde 2,1-aminomutase (EC 5.4.3.8). Genes: hemL (NtB2_00811, A0A2R5HF33)
  (S)-4-amino-5-oxopentanoate = 5-aminolevulinate [RHEA:14265]

Sub-pathway: coproporphyrinogen-III from 5-aminolevulinate
Step 1 of 4: porphobilinogen synthase (EC 4.2.1.24). Genes: NtB2_00810 (A0A2R5HFS5)
  2 5-aminolevulinate = porphobilinogen + 2 H2O + H(+) [RHEA:24064]
Step 3 of 4: uroporphyrinogen-III synthase (EC 4.2.1.75). Genes: NtB2_00813 (A0A2R5HF47)
  hydroxymethylbilane = uroporphyrinogen III + H2O [RHEA:18965]
Step 4 of 4: uroporphyrinogen decarboxylase (EC 4.1.1.37). Genes: hemE (NtB2_00398, A0A2R5HDY5)
  uroporphyrinogen III + 4 H(+) = coproporphyrinogen III + 4 CO2 [RHEA:19865]
